Purine salvage in Cardiobacterium hominis NCTC10426

Genome GCF_900637305.1 (Gammaproteobacteria); 2 of 5 orthologous groups present.

- Apt, Adenine/guanine phosphoribosyltransferases (COG0503; EC 2.4.2.7): EL199_RS09580 (WP_004141906.1, 172 aa)
- HptA, Hypoxanthine-guanine phosphoribosyltransferase (COG0634; EC 2.4.2.8): EL199_RS03690 (WP_004138874.1, 185 aa)
Not found in this genome: DeoD (COG0813), XapA (COG0005), Hpt1 (COG2236)
